# Protein modification > phosphorylation > TKL protein kinase superfamily > RLCK-VII receptor-like protein kinase families > receptor-like protein kinase (RLCK-VIIa)

Organism: Physcomitrium patens
Source: MapMan bin assignment (MapMan store resource 542)

Genes assigned to this bin (9):
pp3c7_4070v3.1 pp3c17_14370v3.1 pp3c5_17270v3.1 pp3c14_24890v3.1 pp3c14_15220v3.1 pp3c17_6060v3.1 pp3c11_21790v3.1 pp3c6_15470v3.1 pp3c6_16360v3.1

Identifier: 18.4.1.37.1
Parent bin: Protein modification > phosphorylation > TKL protein kinase superfamily > RLCK-VII receptor-like protein kinase families
